MapMan bin: Protein homeostasis > ubiquitin-proteasome system
Species: Actinidia chinensis
Database: MapMan bin assignment (PLAZA 5.0)
Identifier: 19.2
Parent bin: Protein homeostasis
Child terms with annotated genes: Protein homeostasis > ubiquitin-proteasome system > N-degron pathways (44); Protein homeostasis > ubiquitin-proteasome system > ubiquitin-fold protein conjugation (600); Protein homeostasis > ubiquitin-proteasome system > ubiquitin-fold protein deconjugation (85); Protein homeostasis > ubiquitin-proteasome system > membrane-associated protein degradation (60); Protein homeostasis > ubiquitin-proteasome system > 26S proteasome (81)

Protein homeostasis > ubiquitin-proteasome system > N-degron pathways (44):
- Actinidia20891
- Actinidia32338
- Actinidia36073
- Actinidia04071
- Actinidia19090
- Actinidia01918
- Actinidia09328
- Actinidia39437
- Actinidia05326
- Actinidia35287
- Actinidia10951
- Actinidia23018
- Actinidia36386
- Actinidia03932
- Actinidia28015
- Actinidia33931
- Actinidia04369
- Actinidia29693
- Actinidia06340
- Actinidia11797
- Actinidia29272
- Actinidia12932
- Actinidia00425
- Actinidia16064
- Actinidia24421
- Actinidia06341
- Actinidia33574
- Actinidia13845
- Actinidia09483
- Actinidia11931
- Actinidia05601
- Actinidia17877
- Actinidia17535
- Actinidia31146
- Actinidia13363
- Actinidia23724
- Actinidia11259
- Actinidia12865
- Actinidia06035
- Actinidia29196
- Actinidia02704
- Actinidia09506
- Actinidia23972
- Actinidia38228

Protein homeostasis > ubiquitin-proteasome system > ubiquitin-fold protein conjugation (600):
Actinidia00001, Actinidia00040, Actinidia00060, Actinidia00072, Actinidia00083, Actinidia00284, Actinidia00293, Actinidia00381, Actinidia00484, Actinidia00493, Actinidia00553, Actinidia00554, Actinidia00672, Actinidia00687, Actinidia00727, Actinidia00999, Actinidia01402, Actinidia01409, Actinidia01636, Actinidia01863, Actinidia01891, Actinidia01967, Actinidia01974, Actinidia01977, Actinidia01979,
Actinidia02232, Actinidia02255, Actinidia02257, Actinidia02258, Actinidia02312, Actinidia02331, Actinidia02369, Actinidia02442, Actinidia02522, Actinidia02604, Actinidia02610, Actinidia02622, Actinidia02660, Actinidia02667, Actinidia02816, Actinidia02908, Actinidia02918, Actinidia02933, Actinidia03036, Actinidia03049, Actinidia03129, Actinidia03169, Actinidia03246, Actinidia03385, Actinidia03427,
Actinidia03671, Actinidia03800, Actinidia03809, Actinidia03905, Actinidia03930, Actinidia04103, Actinidia04215, Actinidia04221, Actinidia04318, Actinidia04396, Actinidia04401, Actinidia04444, Actinidia04592, Actinidia04710, Actinidia04780, Actinidia04851, Actinidia04887, Actinidia04952, Actinidia04982, Actinidia05095, Actinidia05221, Actinidia05258, Actinidia05261, Actinidia05262, Actinidia05273,
Actinidia05421, Actinidia05472, Actinidia05572, Actinidia05617, Actinidia05628, Actinidia05720, Actinidia06035, Actinidia06041, Actinidia06149, Actinidia06184, Actinidia06185, Actinidia06204, Actinidia06267, Actinidia06419, Actinidia06478, Actinidia06536, Actinidia06607, Actinidia06644, Actinidia06704, Actinidia06768, Actinidia06854, Actinidia06860, Actinidia06977, Actinidia07004, Actinidia07009,
Actinidia07043, Actinidia07078, Actinidia07112, Actinidia07113, Actinidia07193, Actinidia07278, Actinidia07279, Actinidia07355, Actinidia07372, Actinidia07395, Actinidia07450, Actinidia07464, Actinidia07486, Actinidia07498, Actinidia07537, Actinidia07702, Actinidia07726, Actinidia07822, Actinidia07930, Actinidia07933, Actinidia07961, Actinidia07984, Actinidia08080, Actinidia08104, Actinidia08121,
Actinidia08271, Actinidia08365, Actinidia08532, Actinidia08619, Actinidia08637, Actinidia08673, Actinidia08832, Actinidia08853, Actinidia08871, Actinidia08894, Actinidia08951, Actinidia09090, Actinidia09174, Actinidia09193, Actinidia09240, Actinidia09315, Actinidia09439, Actinidia09449, Actinidia09450, Actinidia09482, Actinidia09541, Actinidia09542, Actinidia09582, Actinidia09661, Actinidia09677,
Actinidia09688, Actinidia09747, Actinidia09826, Actinidia09857, Actinidia10036, Actinidia10046, Actinidia10091, Actinidia10094, Actinidia10101, Actinidia10112, Actinidia10143, Actinidia10215, Actinidia10257, Actinidia10269, Actinidia10292, Actinidia10313, Actinidia10366, Actinidia10523, Actinidia10578, Actinidia10667, Actinidia10794, Actinidia10800, Actinidia10961, Actinidia11016, Actinidia11091,
Actinidia11146, Actinidia11306, Actinidia11307, Actinidia11495, Actinidia11524, Actinidia11543, Actinidia11594, Actinidia11630, Actinidia11662, Actinidia11808, Actinidia11838, Actinidia11913, Actinidia11918, Actinidia11919, Actinidia11968, Actinidia11989, Actinidia12004, Actinidia12030, Actinidia12040, Actinidia12043, Actinidia12104, Actinidia12107, Actinidia12166, Actinidia12280, Actinidia12286,
Actinidia12321, Actinidia12388, Actinidia12395, Actinidia12416, Actinidia12521, Actinidia12544, Actinidia12719, Actinidia12763, Actinidia12815, Actinidia12840, Actinidia12892, Actinidia12895, Actinidia12987, Actinidia13093, Actinidia13107, Actinidia13286, Actinidia13363, Actinidia13389, Actinidia13426, Actinidia13517, Actinidia13576, Actinidia13651, Actinidia13717, Actinidia13808, Actinidia13871,
Actinidia13973, Actinidia14086, Actinidia14129, Actinidia14362, Actinidia14367, Actinidia14372, Actinidia14579, Actinidia14732, Actinidia14961, Actinidia15149, Actinidia15183, Actinidia15293, Actinidia15298, Actinidia15338, Actinidia15364, Actinidia15509, Actinidia15518, Actinidia15707, Actinidia15920, Actinidia16031, Actinidia16088, Actinidia16266, Actinidia16275, Actinidia16321, Actinidia16367,
Actinidia16439, Actinidia16475, Actinidia16539, Actinidia16707, Actinidia16812, Actinidia16927, Actinidia17004, Actinidia17060, Actinidia17068, Actinidia17190, Actinidia17408, Actinidia17544, Actinidia17611, Actinidia17652, Actinidia17703, Actinidia17826, Actinidia18439, Actinidia18474, Actinidia18481, Actinidia18782, Actinidia18796, Actinidia18845, Actinidia18917, Actinidia19024, Actinidia19071,
Actinidia19090, Actinidia19103, Actinidia19153, Actinidia19223, Actinidia19252, Actinidia19266, Actinidia19271, Actinidia19300, Actinidia19449, Actinidia19571, Actinidia19681, Actinidia19772, Actinidia19777, Actinidia19799, Actinidia19983, Actinidia20066, Actinidia20178, Actinidia20186, Actinidia20193, Actinidia20245, Actinidia20264, Actinidia20406, Actinidia20515, Actinidia20539, Actinidia20670,
Actinidia20676, Actinidia20696, Actinidia20774, Actinidia20885, Actinidia20891, Actinidia20898, Actinidia20913, Actinidia20958, Actinidia20960, Actinidia21034, Actinidia21053, Actinidia21064, Actinidia21209, Actinidia21327, Actinidia21458, Actinidia21481, Actinidia21498, Actinidia21556, Actinidia21579, Actinidia21842, Actinidia21877, Actinidia22045, Actinidia22055, Actinidia22146, Actinidia22159,
Actinidia22314, Actinidia22379, Actinidia22384, Actinidia22534, Actinidia22568, Actinidia22646, Actinidia22657, Actinidia22710, Actinidia22886, Actinidia22949, Actinidia23104, Actinidia23157, Actinidia23215, Actinidia23230, Actinidia23452, Actinidia23477, Actinidia23503, Actinidia23585, Actinidia23588, Actinidia23670, Actinidia23723, Actinidia23781, Actinidia23833, Actinidia23871, Actinidia23947,
Actinidia23950, Actinidia24011, Actinidia24059, Actinidia24072, Actinidia24155, Actinidia24255, Actinidia24256, Actinidia24344, Actinidia24405, Actinidia24421, Actinidia24471, Actinidia24484, Actinidia24623, Actinidia24665, Actinidia24699, Actinidia24722, Actinidia24828, Actinidia24845, Actinidia24873, Actinidia24874, Actinidia24976, Actinidia25390, Actinidia25497, Actinidia25561, Actinidia25563,
Actinidia25575, Actinidia25629, Actinidia25796, Actinidia25797, Actinidia25953, Actinidia25972, Actinidia25973, Actinidia25983, Actinidia25999, Actinidia26021, Actinidia26103, Actinidia26195, Actinidia26380, Actinidia26422, Actinidia26458, Actinidia26459, Actinidia26504, Actinidia26571, Actinidia26789, Actinidia26790, Actinidia26804, Actinidia26832, Actinidia26854, Actinidia26878, Actinidia26996,
Actinidia27042, Actinidia27085, Actinidia27235, Actinidia27265, Actinidia27309, Actinidia27343, Actinidia27371, Actinidia27401, Actinidia27495, Actinidia27529, Actinidia27618, Actinidia27627, Actinidia28001, Actinidia28037, Actinidia28116, Actinidia28205, Actinidia28220, Actinidia28256, Actinidia28342, Actinidia28365, Actinidia28487, Actinidia28490, Actinidia28660, Actinidia28678, Actinidia28721,
Actinidia28731, Actinidia28932, Actinidia28937, Actinidia29007, Actinidia29021, Actinidia29045, Actinidia29062, Actinidia29079, Actinidia29105, Actinidia29220, Actinidia29351, Actinidia29365, Actinidia29470, Actinidia29493, Actinidia29502, Actinidia29595, Actinidia29642, Actinidia29657, Actinidia29742, Actinidia29805, Actinidia29936, Actinidia30024, Actinidia30025, Actinidia30118, Actinidia30225,
Actinidia30357, Actinidia30428, Actinidia30446, Actinidia30469, Actinidia30475, Actinidia30664, Actinidia30690, Actinidia30741, Actinidia30760, Actinidia30788, Actinidia30809, Actinidia30972, Actinidia30980, Actinidia31145, Actinidia31146, Actinidia31255, Actinidia31274, Actinidia31281, Actinidia31362, Actinidia31456, Actinidia31705, Actinidia31984, Actinidia32061, Actinidia32189, Actinidia32221,
Actinidia32341, Actinidia32380, Actinidia32408, Actinidia32435, Actinidia32548, Actinidia32623, Actinidia32816, Actinidia32825, Actinidia32831, Actinidia32876, Actinidia32890, Actinidia32991, Actinidia33056, Actinidia33118, Actinidia33197, Actinidia33202, Actinidia33245, Actinidia33313, Actinidia33356, Actinidia33375, Actinidia33407, Actinidia33436, Actinidia33561, Actinidia33609, Actinidia33635,
Actinidia33698, Actinidia33714, Actinidia33851, Actinidia33886, Actinidia33959, Actinidia34052, Actinidia34085, Actinidia34096, Actinidia34133, Actinidia34188, Actinidia34220, Actinidia34351, Actinidia34367, Actinidia34471, Actinidia34473, Actinidia34494, Actinidia34501, Actinidia34615, Actinidia34685, Actinidia34692, Actinidia34709, Actinidia34807, Actinidia34958, Actinidia34966, Actinidia34999,
Actinidia35009, Actinidia35102, Actinidia35176, Actinidia35217, Actinidia35231, Actinidia35252, Actinidia35319, Actinidia35405, Actinidia35433, Actinidia35463, Actinidia35557, Actinidia35608, Actinidia35781, Actinidia35876, Actinidia35958, Actinidia35968, Actinidia36061, Actinidia36073, Actinidia36132, Actinidia36356, Actinidia36360, Actinidia36425, Actinidia36437, Actinidia36482, Actinidia36626,
Actinidia36633, Actinidia36769, Actinidia36785, Actinidia36806, Actinidia36830, Actinidia37103, Actinidia37113, Actinidia37130, Actinidia37209, Actinidia37259, Actinidia37559, Actinidia37593, Actinidia37627, Actinidia37690, Actinidia37740, Actinidia37750, Actinidia37751, Actinidia37850, Actinidia37861, Actinidia37909, Actinidia37947, Actinidia37990, Actinidia38022, Actinidia38080, Actinidia38203,
Actinidia38267, Actinidia38289, Actinidia38315, Actinidia38419, Actinidia38431, Actinidia38483, Actinidia38768, Actinidia38775, Actinidia38786, Actinidia38801, Actinidia38865, Actinidia38867, Actinidia39214, Actinidia39338, Actinidia39454, Actinidia39457, Actinidia39587, Actinidia39678, Actinidia39856, Actinidia40030, Actinidia40031, Actinidia40051, Actinidia40191, Actinidia40210, Actinidia40379

Protein homeostasis > ubiquitin-proteasome system > ubiquitin-fold protein deconjugation (85):
- Actinidia38296
- Actinidia29620
- Actinidia14065
- Actinidia11416
- Actinidia06438
- Actinidia13786
- Actinidia15043
- Actinidia38955
- Actinidia28860
- Actinidia32928
- Actinidia31350
- Actinidia08783
- Actinidia06194
- Actinidia36475
- Actinidia33103
- Actinidia34703
- Actinidia06930
- Actinidia13513
- Actinidia34740
- Actinidia07000
- Actinidia37785
- Actinidia29137
- Actinidia06684
- Actinidia23142
- Actinidia34376
- Actinidia00017
- Actinidia28236
- Actinidia12844
- Actinidia39122
- Actinidia27226
- Actinidia10378
- Actinidia15313
- Actinidia14138
- Actinidia03322
- Actinidia04191
- Actinidia40277
- Actinidia24228
- Actinidia39064
- Actinidia04295
- Actinidia24124
- Actinidia11652
- Actinidia19631
- Actinidia26682
- Actinidia12147
- Actinidia18572
- Actinidia16351
- Actinidia04587
- Actinidia29624
- Actinidia06561
- Actinidia25892
- Actinidia37105
- Actinidia25724
- Actinidia06747
- Actinidia06351
- Actinidia07159
- Actinidia35164
- Actinidia09020
- Actinidia20295
- Actinidia37511
- Actinidia30080
- Actinidia37588
- Actinidia00226
- Actinidia35344
- Actinidia37706
- Actinidia22558
- Actinidia01160
- Actinidia08849
- Actinidia09505
- Actinidia28055
- Actinidia02786
- Actinidia32232
- Actinidia23134
- Actinidia37764
- Actinidia35441
- Actinidia14298
- Actinidia09665
- Actinidia04192
- Actinidia07256
- Actinidia30822
- Actinidia12646
- Actinidia23117
- Actinidia05924
- Actinidia06274
- Actinidia18811
- Actinidia20010

Protein homeostasis > ubiquitin-proteasome system > membrane-associated protein degradation (60):
Actinidia13664, Actinidia16645, Actinidia35792, Actinidia02337, Actinidia17631, Actinidia09075, Actinidia13871, Actinidia00575, Actinidia28900, Actinidia39772, Actinidia27295, Actinidia26925, Actinidia24978, Actinidia13073, Actinidia24873, Actinidia31514, Actinidia24129, Actinidia24287, Actinidia35679, Actinidia20472, Actinidia14882, Actinidia30902, Actinidia17508, Actinidia18268, Actinidia05741,
Actinidia18003, Actinidia04163, Actinidia20567, Actinidia10581, Actinidia30368, Actinidia00497, Actinidia03597, Actinidia14411, Actinidia26358, Actinidia13602, Actinidia07726, Actinidia00727, Actinidia02148, Actinidia34703, Actinidia28742, Actinidia14228, Actinidia38381, Actinidia38706, Actinidia00704, Actinidia01279, Actinidia24259, Actinidia35129, Actinidia31350, Actinidia38382, Actinidia29220,
Actinidia05523, Actinidia05943, Actinidia26884, Actinidia26299, Actinidia22908, Actinidia17381, Actinidia31513, Actinidia05775, Actinidia10840, Actinidia26244

Protein homeostasis > ubiquitin-proteasome system > 26S proteasome (81):
Actinidia00550, Actinidia00936, Actinidia01365, Actinidia02231, Actinidia02482, Actinidia03418, Actinidia03743, Actinidia07001, Actinidia07117, Actinidia07565, Actinidia08079, Actinidia08482, Actinidia08881, Actinidia09500, Actinidia09660, Actinidia09839, Actinidia11631, Actinidia12222, Actinidia12259, Actinidia12301, Actinidia12689, Actinidia13263, Actinidia13920, Actinidia14626, Actinidia14774,
Actinidia15115, Actinidia15230, Actinidia15345, Actinidia15696, Actinidia16191, Actinidia16815, Actinidia17431, Actinidia18141, Actinidia19933, Actinidia20519, Actinidia20802, Actinidia21304, Actinidia21467, Actinidia21497, Actinidia21835, Actinidia21846, Actinidia22185, Actinidia22528, Actinidia22742, Actinidia22965, Actinidia23155, Actinidia23743, Actinidia24430, Actinidia24481, Actinidia24720,
Actinidia25611, Actinidia26018, Actinidia28323, Actinidia28437, Actinidia28518, Actinidia28544, Actinidia29168, Actinidia29279, Actinidia30100, Actinidia30231, Actinidia30663, Actinidia31142, Actinidia31411, Actinidia31878, Actinidia31963, Actinidia32036, Actinidia33228, Actinidia33464, Actinidia33941, Actinidia35663, Actinidia36817, Actinidia36948, Actinidia37452, Actinidia37574, Actinidia38051,
Actinidia38523, Actinidia39158, Actinidia39328, Actinidia39648, Actinidia39965, Actinidia40133
